Phosphatidylglycerol biosynthesis in Bicyclus anynana

Class: Phospholipid metabolism. Proteins placed by automatic annotation (unreviewed entries).

Sub-pathway: phosphatidylglycerol from CDP-diacylglycerol
Step 1 of 2: CDP-diacylglycerol--glycerol-3-phosphate 1-phosphatidyltransferase (EC 2.7.8.5). Genes: LOC112047789 (A0A6J1NCM5)
  a CDP-1,2-diacyl-sn-glycerol + sn-glycerol 3-phosphate = a 1,2-diacyl-sn-glycero-3-phospho-(1'-sn-glycero-3'-phosphate) + CMP + H(+) [RHEA:12593]
